One subsystem of EMBL GEMs Thermodesulforhabdus norvegica DSM 9990, a genome-scale metabolic model of Thermodesulforhabdus norvegica DSM 9990: 7 reactions and 6 genes.
The model file names no subsystems; reactions are grouped by the subsystem or pathway that their identifiers have in BiGG, VMH, KEGG or MetaCyc, so a group may be only a fragment of its pathway.

reaction | equation | compartment | EC | gene rule | PMID
Ribose-5-phosphate isomerase | Alpha-D-Ribose 5-phosphate ⇌ D-Ribulose 5-phosphate | cytosol | 5.3.1.6 | WP_093394245.1 | -
Ribulose 5-phosphate 3-epimerase | D-Ribulose 5-phosphate ⇌ D-Xylulose 5-phosphate | cytosol | 5.1.3.1 | WP_093393984.1 | -
Transketolase | Alpha-D-Ribose 5-phosphate + D-Xylulose 5-phosphate ⇌ Glyceraldehyde 3-phosphate + Sedoheptulose 7-phosphate | cytosol | 2.2.1.1 | WP_093394129.1 | -
Transaldolase | Glyceraldehyde 3-phosphate + Sedoheptulose 7-phosphate ⇌ D-Erythrose 4-phosphate + D-Fructose 6-phosphate | cytosol | 2.2.1.2 | WP_093396401.1 | -
Transketolase | D-Erythrose 4-phosphate + D-Xylulose 5-phosphate ⇌ D-Fructose 6-phosphate + Glyceraldehyde 3-phosphate | cytosol | 2.2.1.1 | WP_093394129.1 | -
Phosphofructokinase (s7p) | ATP + Sedoheptulose 7-phosphate → ADP + H+ + Sedoheptulose 1,7-bisphosphate | cytosol | 2.7.1.11 | WP_093392641.1 | -
Sedoheptulose-bisphosphatase | H2O + Sedoheptulose 1,7-bisphosphate → Phosphate + Sedoheptulose 7-phosphate | cytosol | 3.1.3.37 | WP_093394126.1 | -

Subsystem: Pentose phosphate pathway